Pathway: Glutathione metabolism - Streptomyces griseochromogenes
KEGG pathway sgs00480
Organism: Streptomyces griseochromogenes (Prokaryotes > Bacteria > Actinomycetota > Streptomyces)
Genes are placed on KEGG's reference pathway by orthology. The organism may not use every step.
Class: Metabolism > Metabolism of other amino acids

[Reactions]
- L-Glutamate => gamma-L-Glutamyl-L-cysteine. ATP + L-Glutamate + L-Cysteine <=> ADP + Orthophosphate + gamma-L-Glutamyl-L-cysteine (R00894, EC 6.3.2.2). Catalysed by glutamate---cysteine ligase: AVL59_16365; glutamate---cysteine ligase / carboxylate-amine ligase: AVL59_27120, AVL59_16635.
- 5-Oxoproline => L-Glutamate. ATP + 5-Oxoproline + 2 H2O <=> ADP + Orthophosphate + L-Glutamate (R00251, EC 3.5.2.9). Catalysed by 5-oxoprolinase (ATP-hydrolysing): AVL59_33425; 5-oxoprolinase (ATP-hydrolysing) subunit A: AVL59_33480.
- Glutathione => Glutathione disulfide. Hydrogen peroxide + 2 Glutathione <=> Glutathione disulfide + 2 H2O (R00274, EC 1.11.1.9). Catalysed by glutathione peroxidase: AVL59_44040.
- Glutathione => Cys-Gly + L-Glutamate. Glutathione + H2O <=> Cys-Gly + L-Glutamate (R00494, EC 3.4.19.13). Catalysed by gamma-glutamyltranspeptidase / glutathione hydrolase: AVL59_13575, AVL59_13690.
- Cys-Gly => Glycine + L-Cysteine. Cys-Gly + H2O <=> L-Cysteine + Glycine (R00899, EC 3.4.11.1, 3.4.11.2). Catalysed by leucyl aminopeptidase: AVL59_37915; aminopeptidase N: AVL59_40715, AVL59_40795, AVL59_37010.
- Glutathione + L-Amino acid => (5-L-Glutamyl)-L-amino acid + Cys-Gly. Glutathione + L-Amino acid <=> Cys-Gly + (5-L-Glutamyl)-L-amino acid (R01262, EC 2.3.2.2). Catalysed by gamma-glutamyltranspeptidase / glutathione hydrolase: AVL59_13575, AVL59_13690.
- R-S-Glutathione => R-S-Cysteinylglycine + L-Glutamate. R-S-Glutathione + H2O <=> R-S-Cysteinylglycine + L-Glutamate (R03916, EC 2.3.2.2). Catalysed by gamma-glutamyltranspeptidase / glutathione hydrolase: AVL59_13575, AVL59_13690.
- R-S-Cysteinylglycine => S-Substituted L-cysteine + Glycine. R-S-Cysteinylglycine + H2O <=> S-Substituted L-cysteine + Glycine (R04951, EC 3.4.11.1, 3.4.11.2). Catalysed by leucyl aminopeptidase: AVL59_37915; aminopeptidase N: AVL59_40715, AVL59_40795, AVL59_37010.
- NADP+ => NADPH. Isocitrate + NADP+ <=> 2-Oxoglutarate + CO2 + NADPH + H+ (R00267, EC 1.1.1.42). Catalysed by isocitrate dehydrogenase: AVL59_15735.
- NADP+ => NADPH. 6-Phospho-D-gluconate + NADP+ <=> D-Ribulose 5-phosphate + CO2 + NADPH + H+ (R01528, EC 1.1.1.44). Catalysed by 6-phosphogluconate dehydrogenase: AVL59_00015, AVL59_23465, AVL59_15980, AVL59_14585.
- NADP+ => NADPH. beta-D-Glucose 6-phosphate + NADP+ <=> D-Glucono-1,5-lactone 6-phosphate + NADPH + H+ (R02736, EC 1.1.1.363, 1.1.1.49). Catalysed by glucose-6-phosphate 1-dehydrogenase: AVL59_23475, AVL59_36500, AVL59_14600.
- L-Ornithine => Putrescine. L-Ornithine <=> Putrescine + CO2 (R00670, EC 4.1.1.17). Catalysed by ornithine decarboxylase: AVL59_11450.
- Putrescine => Spermidine. S-Adenosylmethioninamine + Putrescine <=> 5'-Methylthioadenosine + Spermidine (R01920, EC 2.5.1.16). Catalysed by spermidine synthase: AVL59_01845.
- Cadaverine => Aminopropylcadaverine. S-Adenosylmethioninamine + Cadaverine <=> 5'-Methylthioadenosine + Aminopropylcadaverine (R08359, EC 2.5.1.16). Catalysed by spermidine synthase: AVL59_01845.
